Pathway: Phosphonate and phosphinate metabolism - Citrobacter portucalensis
KEGG pathway cpot00440
Organism: Citrobacter portucalensis (Prokaryotes > Bacteria > Enterobacteria > Citrobacter)
Projected from a reference pathway through KEGG orthologs, so not all of it need apply to this organism.
Class: Metabolism > Metabolism of other amino acids

Natural products containing carbon-phosphorous bonds, so-called C-P compounds, are derivatives of phosphonate and phosphinate with substitution of alkyl group for hydrogen of phosphorus-hydrogen bonds. C-P compounds have been found in many organisms, but only protists and bacteria, mostly Actinobacteria, have biosynthetic capacity. A common reaction in the biosynthetic pathway is C-P bond forming reaction from phosphoenolpyruvate (PEP) to phosphonopyruvate (PnPy) catalyzed by PEP phosphomutase. 2-Aminoethylphosphonate (AEP) is the most abundant C-P compound in the natural world. AEP derivatives include phosphonoprotein, phosphonoglycan, and phosphonolipid. Other known C-P compounds are bioactive substances used in medicine (antibiotics) and agriculture (herbicide) such as fosfomycin, FR-33289, rhizocticin, and bialaphos.

## Reactions
- Methylphosphonate => alpha-D-Ribose 1-methylphosphonate 5-triphosphate. ATP + Methylphosphonate <=> alpha-D-Ribose 1-methylphosphonate 5-triphosphate + Adenine (R10185, EC 2.7.8.37). Catalysed by alpha-D-ribose 1-methylphosphonate 5-triphosphate synthase subunit PhnL: phnL (FOB25_09360); alpha-D-ribose 1-methylphosphonate 5-triphosphate synthase subunit PhnI: FOB25_09345; alpha-D-ribose 1-methylphosphonate 5-triphosphate synthase subunit PhnH: phnH (FOB25_09340); alpha-D-ribose 1-methylphosphonate 5-triphosphate synthase subunit PhnG: phnG (FOB25_09335).
- alpha-D-Ribose 1-methylphosphonate 5-triphosphate => alpha-D-Ribose 1-methylphosphonate 5-phosphate. alpha-D-Ribose 1-methylphosphonate 5-triphosphate + H2O <=> alpha-D-Ribose 1-methylphosphonate 5-phosphate + Diphosphate (R10186, EC 3.6.1.63). Catalysed by alpha-D-ribose 1-methylphosphonate 5-triphosphate diphosphatase: phnM (FOB25_09365).
- alpha-D-Ribose 1-methylphosphonate 5-phosphate => Methane + alpha-D-Ribose 1,2-cyclic phosphate 5-phosphate. alpha-D-Ribose 1-methylphosphonate 5-phosphate + S-Adenosyl-L-methionine + Reduced acceptor <=> alpha-D-Ribose 1,2-cyclic phosphate 5-phosphate + Methane + L-Methionine + 5'-Deoxyadenosine + Acceptor (R10204, EC 4.7.1.1). Catalysed by alpha-D-ribose 1-methylphosphonate 5-phosphate C-P lyase: phnJ (FOB25_09350).
- alpha-D-Ribose 1,2-cyclic phosphate 5-phosphate => D-Ribose 1,5-bisphosphate. alpha-D-Ribose 1,2-cyclic phosphate 5-phosphate + H2O <=> D-Ribose 1,5-bisphosphate (R10205, EC 3.1.4.55). Catalysed by phosphoribosyl 1,2-cyclic phosphate phosphodiesterase: phnP (FOB25_09380).
- 2-Aminoethylphosphonate => 2-Acetamidoethylphosphonate. Acetyl-CoA + 2-Aminoethylphosphonate <=> 2-Acetamidoethylphosphonate + CoA (R11479, EC 2.3.1.280). Catalysed by (aminoalkyl)phosphonate N-acetyltransferase / [protein]-L-lysine N-acetyltransferase: phnO (FOB25_09375).
